AMP biosynthesis via salvage pathway in Winogradskyella wandonensis

Class: Purine metabolism. Proteins placed by automatic annotation (unreviewed entries).

Sub-pathway: AMP from ADP
Step 1 of 1: adenylate kinase (EC 2.7.4.3). Genes: adk (DFQ05_0050, A0A4R1KTP8)
  AMP + ATP = 2 ADP [RHEA:12973]
